# Solute transport > carrier-mediated transport > IT superfamily

Organism: Lolium perenne
Source: MapMan bin assignment (PLAZA 5.0)

Solute transport > carrier-mediated transport > IT superfamily > DASS family (4):
V3.Lp_chr5_0G15370, V3.Lp_chr5_0G5156, V3.Lp_chr7_0.1G3588, V3.Lp_chr7_0.1G5010

Solute transport > carrier-mediated transport > IT superfamily > putative silicon efflux transporter (LSI2) (5):
V3.Lp_chr1_0G10674, V3.Lp_chr6_0G19068, V3.Lp_chr4_0G26404, V3.Lp_chr1_0G7846, V3.Lp_chr4_0G28324

Solute transport > carrier-mediated transport > IT superfamily > proton:sodium cation antiporter (NHD) (1):
- V3.Lp_chr5_0G9694

Solute transport > carrier-mediated transport > IT superfamily > phosphate transporter (PHO) (4):
- V3.Lp_chr5_0G18028
- V3.Lp_chr7_0.1G3286
- V3.Lp_scaffold_356G10
- V3.Lp_scaffold_356G2

Identifier: 24.2.7
Parent bin: Solute transport > carrier-mediated transport
Child terms with annotated genes: Solute transport > carrier-mediated transport > IT superfamily > DASS family (4); Solute transport > carrier-mediated transport > IT superfamily > putative silicon efflux transporter (LSI2) (5); Solute transport > carrier-mediated transport > IT superfamily > proton:sodium cation antiporter (NHD) (1); Solute transport > carrier-mediated transport > IT superfamily > phosphate transporter (PHO) (4)
